Organism: Malus domestica
Source: MapMan bin assignment (PLAZA 5.0)

Genes assigned to this bin (1):
- MD11G1159400

MapMan bin: Chromatin organisation > post-translational histone modification > histone deacetylation > HD1 histone deacetylase family > class-I histone deacetylase activities > HDA9-PWR deacetylation complex > deacetylase component HDA9
Identifier: 12.3.2.1.1.1.1
Parent bin: Chromatin organisation > post-translational histone modification > histone deacetylation > HD1 histone deacetylase family > class-I histone deacetylase activities > HDA9-PWR deacetylation complex
